Glycerophospholipid metabolism in Glutamicibacter mishrai

Class: Membrane lipid metabolism. Proteins placed by automatic annotation (unreviewed entries).

Member: glycerol-3-phosphate dehydrogenase [NAD(P)(+)] (EC 1.1.1.94); glycerol-3-phosphate dehydrogenase (NAD(+)) (EC 1.1.1.8). Genes: gpsA (D3791_15205, A0A6H0SKV6)
  sn-glycerol 3-phosphate + NAD(+) = dihydroxyacetone phosphate + NADH + H(+) [RHEA:11092]
  sn-glycerol 3-phosphate + NADP(+) = dihydroxyacetone phosphate + NADPH + H(+) [RHEA:11096]
